A KEGG organism pathway
Organism: Methanobacterium ferruginis (Prokaryotes > Archaea > Methanobacteriota > Methanobacterium)
The steps and any description are KEGG's general ones. This genome's genes are matched to them by orthology.

Reaction sequence 1 (genes listed for only part of it):
1. 2-Oxoglutarate + Enzyme N6-(lipoyl)lysine => [Dihydrolipoyllysine-residue succinyltransferase] S-succinyldihydrolipoyllysine. Reaction R00621 then R03316 or R01700. No gene is listed for this step.
2. [Dihydrolipoyllysine-residue succinyltransferase] S-succinyldihydrolipoyllysine <=> Succinyl-CoA + Enzyme N6-(dihydrolipoyl)lysine. Reaction R02570. No gene is listed for this step.
3. Enzyme N6-(dihydrolipoyl)lysine <=> Enzyme N6-(lipoyl)lysine. Enzyme N6-(dihydrolipoyl)lysine + NAD+ <=> Enzyme N6-(lipoyl)lysine + NADH + H+ (R07618, EC 1.8.1.4). Catalysed by dihydrolipoyl dehydrogenase: GCM10025860_11330.
- Alternative to steps 1-2: 2-Oxoglutarate <=> Succinyl-CoA. 2 Reduced ferredoxin + Succinyl-CoA + CO2 + 2 H+ <=> 2 Oxidized ferredoxin + 2-Oxoglutarate + CoA (R01197, EC 1.2.7.11, 1.2.7.3). Catalysed by 2-oxoglutarate/2-oxoacid ferredoxin oxidoreductase subunit alpha: GCM10025860_09940, GCM10025860_10360; 2-oxoglutarate/2-oxoacid ferredoxin oxidoreductase subunit beta: GCM10025860_10370; 2-oxoglutarate ferredoxin oxidoreductase subunit delta: GCM10025860_10350; 2-oxoglutarate ferredoxin oxidoreductase subunit gamma: GCM10025860_10380.
4. Succinyl-CoA <=> Succinate. ATP + Succinate + CoA <=> ADP + Orthophosphate + Succinyl-CoA (R00405, EC 6.2.1.5). Catalysed by succinyl-CoA synthetase alpha subunit: GCM10025860_27530; succinyl-CoA synthetase beta subunit: GCM10025860_10390.
5. Succinate <=> Fumarate. Reaction R02164. No gene is listed for this step.
6. Fumarate <=> (S)-Malate. (S)-Malate <=> Fumarate + H2O (R01082, EC 4.2.1.2). Catalysed by fumarate hydratase subunit alpha: GCM10025860_00780, GCM10025860_01370; fumarate hydratase subunit beta: GCM10025860_02330, GCM10025860_25630.
7. (S)-Malate <=> Oxaloacetate. (S)-Malate + NAD+ <=> Oxaloacetate + NADH + H+ (R00342, EC 1.1.1.37). Catalysed by malate dehydrogenase: GCM10025860_28090.

Further reactions:
- Pyruvate <=> Acetyl-CoA. 2 Reduced ferredoxin + Acetyl-CoA + CO2 + 2 H+ <=> 2 Oxidized ferredoxin + Pyruvate + CoA (R01196, EC 1.2.7.1, 1.2.7.11). Catalysed by pyruvate ferredoxin oxidoreductase alpha subunit: porA (GCM10025860_00700); pyruvate ferredoxin oxidoreductase beta subunit: GCM10025860_00710; pyruvate ferredoxin oxidoreductase delta subunit: GCM10025860_00690; pyruvate ferredoxin oxidoreductase gamma subunit: GCM10025860_00680; 2-oxoglutarate/2-oxoacid ferredoxin oxidoreductase subunit alpha: GCM10025860_09940, GCM10025860_10360; 2-oxoglutarate/2-oxoacid ferredoxin oxidoreductase subunit beta: GCM10025860_10370.
- Pyruvate => Oxaloacetate. ATP + Pyruvate + HCO3- <=> ADP + Orthophosphate + Oxaloacetate (R00344, EC 6.4.1.1). Catalysed by pyruvate carboxylase subunit A: GCM10025860_25340; pyruvate carboxylase subunit B: GCM10025860_02200.

Compounds on the reference map, across all species:
Pyruvate; Acetyl-CoA; 2-Oxoglutarate; Oxaloacetate; Succinate; Thiamin diphosphate; Phosphoenolpyruvate; Succinyl-CoA; Fumarate; (S)-Malate; Citrate; Isocitrate; cis-Aconitate; 2-(alpha-Hydroxyethyl)thiamine diphosphate; Oxalosuccinate; 3-Carboxy-1-hydroxypropyl-ThPP; Enzyme N6-(lipoyl)lysine; Enzyme N6-(dihydrolipoyl)lysine; [Dihydrolipoyllysine-residue succinyltransferase] S-succinyldihydrolipoyllysine; [Dihydrolipoyllysine-residue acetyltransferase] S-acetyldihydrolipoyllysine

Name of this pathway: Citrate cycle (TCA cycle) - Methanobacterium ferruginis
KEGG pathway mfeg00020
Class: Metabolism > Carbohydrate metabolism

The citrate cycle (TCA cycle, Krebs cycle) is an important aerobic pathway for the final steps of the oxidation of carbohydrates and fatty acids. The cycle starts with acetyl-CoA, the activated form of acetate, derived from glycolysis and pyruvate oxidation for carbohydrates and from beta oxidation of fatty acids. The two-carbon acetyl group in acetyl-CoA is transferred to the four-carbon compound of oxaloacetate to form the six-carbon compound of citrate. In a series of reactions two carbons in citrate are oxidized to CO2 and the reaction pathway supplies NADH for use in the oxidative phosphorylation and other metabolic processes. The pathway also supplies important precursor metabolites including 2-oxoglutarate. At the end of the cycle the remaining four-carbon part is transformed back to oxaloacetate. According to the genome sequence data, many organisms seem to lack genes for the full cycle, but contain genes for specific segments.

Modules complete in this genome:
- Pyruvate oxidation, pyruvate => acetyl-CoA (M00307)

Related pathways:
- Glycolysis / Gluconeogenesis; Fatty acid biosynthesis; Fatty acid degradation; Oxidative phosphorylation; Arginine biosynthesis; Alanine, aspartate and glutamate metabolism; Valine, leucine and isoleucine degradation; Tyrosine metabolism; D-Amino acid metabolism; Glyoxylate and dicarboxylate metabolism
